# Cytoskeleton organisation > microtubular network > microtubule dynamics > microtubule (MT) plus-end-tracking > MT plus-end-tracking protein (GPT)

Organism: Erigeron canadensis
Source: MapMan bin assignment (PLAZA 5.0)

Genes assigned to this bin (2):
- ECA246G3041
- ECA248G3421

Identifier: 20.1.5.1.2
Parent bin: Cytoskeleton organisation > microtubular network > microtubule dynamics > microtubule (MT) plus-end-tracking
